Adenosylcobalamin biosynthesis in Gordonia aichiensis NBRC 108223

Class: Cofactor biosynthesis. Proteins placed by automatic annotation (unreviewed entries).

Sub-pathway: cob(II)yrinate a,c-diamide from precorrin-2 (aerobic route)
Step 9 of 10: hydrogenobyrinic acid a,c-diamide synthase (glutamine-hydrolyzing) (EC 6.3.5.9). Genes: cobB (GOACH_17_01170, L7KPH6)
  hydrogenobyrinate + 2 L-glutamine + 2 ATP + 2 H2O = hydrogenobyrinate a,c-diamide + 2 L-glutamate + 2 ADP + 2 phosphate + 2 H(+) [RHEA:12544]

Sub-pathway: adenosylcobalamin from cob(II)yrinate a,c-diamide
Step 2 of 7: corrinoid adenosyltransferase (EC 2.5.1.17). Genes: GOACH_32_00140 (L7KQR6)
  2 cob(II)alamin + reduced [electron-transfer flavoprotein] + 2 ATP = 2 adenosylcob(III)alamin + 2 triphosphate + oxidized [electron-transfer flavoprotein] + 3 H(+) [RHEA:28671]
  2 cob(II)yrinate a,c diamide + reduced [electron-transfer flavoprotein] + 2 ATP = 2 adenosylcob(III)yrinate a,c-diamide + 2 triphosphate + oxidized [electron-transfer flavoprotein] + 3 H(+) [RHEA:11528]
Step 7 of 7: adenosylcobinamide-GDP ribazoletransferase (EC 2.7.8.26). Genes: cobS (GOACH_16_00250, L7KLZ9)
  alpha-ribazole 5'-phosphate + adenosylcob(III)inamide-GDP = adenosylcob(III)alamin 5'-phosphate + GMP + H(+) [RHEA:23560]
  alpha-ribazole + adenosylcob(III)inamide-GDP = adenosylcob(III)alamin + GMP + H(+) [RHEA:16049]

Not placed at a step:
Member: nicotinate-nucleotide--dimethylbenzimidazole phosphoribosyltransferase (EC 2.4.2.21). Genes: cobT (GOACH_16_00260, L7KL95)
  5,6-dimethylbenzimidazole + nicotinate beta-D-ribonucleotide = alpha-ribazole 5'-phosphate + nicotinate + H(+) [RHEA:11196]
Other members. Genes: cobL (GOACH_05_03240, L7KHV8), cobH (GOACH_05_03280, L7KIQ4), cobM (GOACH_05_03250, L7KJ15), cobK (GOACH_05_03260, L7KKI4), cobIJ (GOACH_05_03270, L7KL98), cobQ (GOACH_17_01090, L7KML0), cobD (GOACH_58_01130, L7KU63)
